Organism: Pseudoalteromonas luteoviolacea DSM 6061. Proteins placed by automatic annotation (unreviewed entries).

Sub-pathway: 7,8-dihydroneopterin triphosphate from GTP
Step 1 of 1: GTP cyclohydrolase I (EC 3.5.4.16). Genes: folE (N475_12340, A0A161ZZN4), folE2 (N475_06700, A0A167CED9)
  GTP + H2O = 7,8-dihydroneopterin 3'-triphosphate + formate + H(+) [RHEA:17473]

Pathway: 7,8-dihydroneopterin triphosphate biosynthesis (cofactor biosynthesis) in Pseudoalteromonas luteoviolacea DSM 6061.
